Solute transport > carrier-mediated transport > DMT superfamily > organic cation transporter (PUP)
Miscanthus sinensis, MapMan bin assignment (PLAZA 5.0)

Identifier: 24.2.1.6
Parent bin: Solute transport > carrier-mediated transport > DMT superfamily

Genes assigned to this bin (22):
- Misin01G452000
- Misin02G450500
- Misin03G253800
- Misin04G213500
- Misin04G213600
- Misin04G213700
- Misin06G214500
- Misin07G134300
- Misin07G448800
- Misin07G450800
- Misin11G097000
- Misin11G180600
- Misin11G181000
- Misin11G181100
- Misin12G106600
- Misin12G214500
- Misin12G214700
- Misin12G214900
- Misin13G058600
- Misin16G233300
- Misin17G235600
- MisinT127400
